Organism: Elaeis guineensis
Source: MapMan bin assignment (PLAZA 5.0)

6-dehydrogenase (4):
p5.00_sc00011_p0002, p5.00_sc00118_p0051, p5.00_sc00151_p0023, p5.00_sc00227_p0014

Myo-inositol oxidation pathway (11):
p5.00_sc00116_p0019, p5.00_sc00047_p0019, p5.00_sc00039_p0170, p5.00_sc00003_p0114, p5.00_sc02085_p0001, p5.00_sc00001_p0110, p5.00_sc00077_p0055, p5.00_sc03341_p0002, p5.00_sc00116_p0020, p5.00_sc00185_p0012, p5.00_sc03341_p0001

MapMan bin: Carbohydrate metabolism > nucleotide sugar biosynthesis > UDP-D-glucuronic acid biosynthesis
Identifier: 3.13.3
Parent bin: Carbohydrate metabolism > nucleotide sugar biosynthesis
Child terms with annotated genes: Carbohydrate metabolism > nucleotide sugar biosynthesis > UDP-D-glucuronic acid biosynthesis > UDP-D-glucose 6-dehydrogenase (4); Carbohydrate metabolism > nucleotide sugar biosynthesis > UDP-D-glucuronic acid biosynthesis > myo-inositol oxidation pathway (MIOP) (11)
